Protein homeostasis > ubiquitin-proteasome system > 26S proteasome > 19S regulatory particle > non-ATPase components > regulatory component RPN5
Solanum tuberosum, MapMan bin assignment (PLAZA 5.0)

Identifier: 19.2.5.2.2.4
Parent bin: Protein homeostasis > ubiquitin-proteasome system > 26S proteasome > 19S regulatory particle > non-ATPase components

Genes assigned to this bin (2):
- LOC102584724 (26S proteasome non-ATPase regulatory subunit 12 homolog B-like)
- LOC102602759 (26S proteasome non-ATPase regulatory subunit 12 homolog A-like)
